Organism: Aquilegia oxysepala
Source: MapMan bin assignment (PLAZA 5.0)

Cystathionine gamma-synthase (1):
Aqoxy3G03468

Cystathionine beta-lyase (1):
Aqoxy2G00352

MapMan bin: Amino acid metabolism > biosynthesis > aspartate family > aspartate-derived amino acids > methionine > transsulfuration pathway
Identifier: 4.1.2.2.6.1
Parent bin: Amino acid metabolism > biosynthesis > aspartate family > aspartate-derived amino acids > methionine
Child terms with annotated genes: Amino acid metabolism > biosynthesis > aspartate family > aspartate-derived amino acids > methionine > transsulfuration pathway > cystathionine gamma-synthase (1); Amino acid metabolism > biosynthesis > aspartate family > aspartate-derived amino acids > methionine > transsulfuration pathway > cystathionine beta-lyase (1)
